# nuclear type mitochondrial complex I deficiency 21

Organism: Mus musculus
Source: Rat Genome Database disease ontology annotations
Evidence codes: ISO sequence orthology

A nuclear type mitochondrial complex I deficiency that has material basis in homozygous or compound heterozygous mutation in the NUBPL gene on chromosome 14q12.

Genes annotated directly (1):
- Nubpl (nucleotide binding protein-like): ISO from OMIM; ISO from ClinVar PMID:16199547

Identifier: DOID:0112088
Synonyms: MC1DN21; NUBPL-RELATED CONDITION
Parent terms: is a autosomal recessive disease; is a nuclear type mitochondrial complex I deficiency
